MapMan bin: Cell cycle organisation > cytokinesis > cell-plate formation > protein kinase (alpha-AURORA/AUR)
Species: Acer truncatum
Database: MapMan bin assignment (PLAZA 5.0)
Identifier: 13.4.2.1
Parent bin: Cell cycle organisation > cytokinesis > cell-plate formation

Genes assigned to this bin (1):
- Atru.chr7.2045
